Organism: Filibacter tadaridae. Proteins placed by automatic annotation (unreviewed entries).

Other members. Genes: FILTAD_01910 (A0A3P5X0M8), FILTAD_01912 (A0A3P5XFD4)

Pathway: isopentenyl diphosphate biosynthesis via mevalonate pathway (isoprenoid biosynthesis) in Filibacter tadaridae.
